L-histidine biosynthesis in Fusarium venenatum

Class: Amino-acid biosynthesis. Proteins placed by automatic annotation (unreviewed entries).

Sub-pathway: L-histidine from 5-phospho-alpha-D-ribose 1-diphosphate
Step 1 of 9: ATP phosphoribosyltransferase (EC 2.4.2.17). Genes: A0A2L2TP43
  1-(5-phospho-beta-D-ribosyl)-ATP + diphosphate = 5-phospho-alpha-D-ribose 1-diphosphate + ATP [RHEA:18473]
Step 3 of 9: phosphoribosyl-AMP cyclohydrolase (EC 3.5.4.19); phosphoribosyl-ATP diphosphatase (EC 3.6.1.31); histidinol dehydrogenase (EC 1.1.1.23). Genes: A0A2L2TMR3
  1-(5-phospho-beta-D-ribosyl)-5'-AMP + H2O = 1-(5-phospho-beta-D-ribosyl)-5-[(5-phospho-beta-D-ribosylamino)methylideneamino]imidazole-4-carboxamide [RHEA:20049]
  1-(5-phospho-beta-D-ribosyl)-ATP + H2O = 1-(5-phospho-beta-D-ribosyl)-5'-AMP + diphosphate + H(+) [RHEA:22828]
  L-histidinol + 2 NAD(+) + H2O = L-histidine + 2 NADH + 3 H(+) [RHEA:20641]
Step 4 of 9: 1-(5-phosphoribosyl)-5-[(5-phosphoribosylamino)methylideneamino]imidazole-4-carboxamide isomerase (EC 5.3.1.16). Genes: A0A2L2SUX1
  1-(5-phospho-beta-D-ribosyl)-5-[(5-phospho-beta-D-ribosylamino)methylideneamino]imidazole-4-carboxamide = 5-[(5-phospho-1-deoxy-D-ribulos-1-ylimino)methylamino]-1-(5-phospho-beta-D-ribosyl)imidazole-4-carboxamide [RHEA:15469]
Step 5 of 9: imidazole glycerol-phosphate synthase (EC 4.3.2.10); glutaminase (EC 3.5.1.2). Genes: A0A2L2TMP3
  5-[(5-phospho-1-deoxy-D-ribulos-1-ylimino)methylamino]-1-(5-phospho-beta-D-ribosyl)imidazole-4-carboxamide + L-glutamine = D-erythro-1-(imidazol-4-yl)glycerol 3-phosphate + 5-amino-1-(5-phospho-beta-D-ribosyl)imidazole-4-carboxamide + L-glutamate + H(+) [RHEA:24793]
  L-glutamine + H2O = L-glutamate + NH4(+) [RHEA:15889]
Step 6 of 9: imidazoleglycerol-phosphate dehydratase (EC 4.2.1.19). Genes: A0A2L2U276
  D-erythro-1-(imidazol-4-yl)glycerol 3-phosphate = 3-(imidazol-4-yl)-2-oxopropyl phosphate + H2O [RHEA:11040]
Step 8 of 9: histidinol-phosphatase (EC 3.1.3.15). Genes: A0A2L2TC38
  L-histidinol phosphate + H2O = L-histidinol + phosphate [RHEA:14465]
